Pyrimidine salvage in Pediococcus claussenii ATCC BAA-344

Genome GCF_000237995.1 (Bacilli); 8 of 11 orthologous groups present.

- SsnA, Cytosine deaminase (COG0402; EC 3.5.4.1): PECL_RS00305 (WP_014214593.1, 411 aa)
  cytosine + H2O + H(+) = uracil + NH4(+)
- Upp, Uracil phosphoribosyltransferase (COG0035; EC 2.4.2.9): PECL_RS03150 (WP_014215149.1, 209 aa)
  UMP + diphosphate = 5-phospho-alpha-D-ribose 1-diphosphate + uracil
- PyrR, Uracil phosphoribosyltransferase (COG2065; EC 2.4.2.9): PECL_RS04830 (WP_014215472.1, 177 aa)
  UMP + diphosphate = 5-phospho-alpha-D-ribose 1-diphosphate + uracil
- Udk, Uridine kinase (COG0572; EC 2.7.1.48): PECL_RS05310 (WP_014215568.1, 218 aa)
  (1) uridine + ATP = UMP + ADP + H(+). (2) cytidine + ATP = CMP + ADP + H(+)
- NrdB, Ribonucleotide reductase beta subunit (COG0208; EC 1.17.4.1): PECL_RS02320 (WP_041534565.1, 317 aa)
  a 2'-deoxyribonucleoside 5'-diphosphate + [thioredoxin]-disulfide + H2O = a ribonucleoside 5'-diphosphate + [thioredoxin]-dithiol
- NrdA, Ribonucleotide reductase alpha subunit (COG0209; EC 1.17.4.1): PECL_RS02325 (WP_014214990.1, 721 aa)
  a 2'-deoxyribonucleoside 5'-diphosphate + [thioredoxin]-disulfide + H2O = a ribonucleoside 5'-diphosphate + [thioredoxin]-dithiol
- Tdk, Thymidine kinase (COG1435; EC 2.7.1.21): PECL_RS03125 (WP_014215144.1, 194 aa)
  thymidine + ATP = dTMP + ADP + H(+)
- URH1, Pyrimidine-specific ribonucleoside hydrolase (COG1957; EC 3.2.2.8): PECL_RS07100 (WP_014215895.1, 317 aa), PECL_RS08035 (WP_014216091.1, 304 aa)
  a pyrimidine ribonucleoside + H2O = a pyrimidine nucleobase + D-ribose
Not found in this genome: Cdd (COG0295), DeoA (COG0213), Udp (COG2820)
